L-methionine biosynthesis via de novo pathway in Rhizopogon vinicolor AM-OR11-026

Class: Amino-acid biosynthesis. Proteins placed by automatic annotation (unreviewed entries).

Sub-pathway: L-homoserine from L-aspartate
Step 2 of 3: aspartate-semialdehyde dehydrogenase (EC 1.2.1.11). Genes: K503DRAFT_708722 (A0A1B7NEP1)
  L-aspartate 4-semialdehyde + phosphate + NADP(+) = 4-phospho-L-aspartate + NADPH + H(+) [RHEA:24284]
Step 3 of 3: homoserine dehydrogenase (EC 1.1.1.3). Genes: K503DRAFT_770666 (A0A1B7N0A9)
  L-homoserine + NADP(+) = L-aspartate 4-semialdehyde + NADPH + H(+) [RHEA:15761]

Not placed at a step:
Other members. Genes: K503DRAFT_305853 (A0A1B7NHY7)
